Organism: Eragrostis curvula
Source: MapMan bin assignment (PLAZA 5.0)

M14-class (3):
EJB05_25473, EJB05_46715, EJB05_56232

M14-class (2):
EJB05_57230, EJB05_46334

M28-class (11):
EJB05_17040, EJB05_38686, EJB05_17042, EJB05_04132, EJB05_17038, EJB05_57125, EJB05_38715, EJB05_17041, EJB05_13069, EJB05_17039, EJB05_29930

MapMan bin: Protein homeostasis > proteolysis > metallopeptidase activities > carboxypeptidase activities
Identifier: 19.4.5.7
Parent bin: Protein homeostasis > proteolysis > metallopeptidase activities
Child terms with annotated genes: Protein homeostasis > proteolysis > metallopeptidase activities > carboxypeptidase activities > M14-class carboxypeptidase (3); Protein homeostasis > proteolysis > metallopeptidase activities > carboxypeptidase activities > M14-class carboxypeptidase (SOL) (2); Protein homeostasis > proteolysis > metallopeptidase activities > carboxypeptidase activities > M28-class carboxypeptidase (11)
